Organism: Schrenkiella parvula
Source: MapMan bin assignment (PLAZA 5.0)

Oxidase (1):
Sp3g00180

MapMan bin: Nutrient uptake > sulfur assimilation > sulfite detoxification
Identifier: 25.2.2
Parent bin: Nutrient uptake > sulfur assimilation
Child terms with annotated genes: Nutrient uptake > sulfur assimilation > sulfite detoxification > sulfite oxidase (1)
